MapMan bin: Protein homeostasis > protein quality control > ER Quality Control (ERQC) machinery > BiP chaperone system > co-chaperone (P58/ERdj6)
Species: Triticum turgidum
Database: MapMan bin assignment (PLAZA 5.0)
Identifier: 19.1.1.2.3
Parent bin: Protein homeostasis > protein quality control > ER Quality Control (ERQC) machinery > BiP chaperone system

Genes assigned to this bin (2):
- TRITD3Av1G287390
- TRITD3Bv1G283280
